Riboflavin biosynthesis in Methylotenera oryzisoli

Class: Cofactor biosynthesis. Proteins placed by automatic annotation (unreviewed entries).

Sub-pathway: 2-hydroxy-3-oxobutyl phosphate from D-ribulose 5-phosphate
Step 1 of 1: 3,4-dihydroxy-2-butanone-4-phosphate synthase (EC 4.1.99.12). Genes: ribB (C3Y98_00070, A0A4Y9VVT6)
  D-ribulose 5-phosphate = (2S)-2-hydroxy-3-oxobutyl phosphate + formate + H(+) [RHEA:18457]

Sub-pathway: 5-amino-6-(D-ribitylamino)uracil from GTP
Step 2 of 4: diaminohydroxyphosphoribosylaminopyrimidine deaminase (EC 3.5.4.26); 5-amino-6-(5-phosphoribosylamino)uracil reductase (EC 1.1.1.193). Genes: ribD (C3Y98_08935, A0A4Y9VR56)
  2,5-diamino-6-hydroxy-4-(5-phosphoribosylamino)-pyrimidine + H2O + H(+) = 5-amino-6-(5-phospho-D-ribosylamino)uracil + NH4(+) [RHEA:21868]
  5-amino-6-(5-phospho-D-ribitylamino)uracil + NADP(+) = 5-amino-6-(5-phospho-D-ribosylamino)uracil + NADPH + H(+) [RHEA:17845]

Sub-pathway: riboflavin from 2-hydroxy-3-oxobutyl phosphate and 5-amino-6-(D-ribitylamino)uracil
Step 1 of 2: 6,7-dimethyl-8-ribityllumazine synthase (EC 2.5.1.78). Genes: ribH (C3Y98_00760, A0A4Y9VUQ0)
  (2S)-2-hydroxy-3-oxobutyl phosphate + 5-amino-6-(D-ribitylamino)uracil = 6,7-dimethyl-8-(1-D-ribityl)lumazine + phosphate + 2 H2O + H(+) [RHEA:26152]
